DTMP biosynthesis via salvage pathway in Pikeienuella piscinae

Class: Pyrimidine metabolism. Proteins placed by automatic annotation (unreviewed entries).

Sub-pathway: dTMP from thymine
Step 1 of 2: thymidine phosphorylase (EC 2.4.2.4); pyrimidine-nucleoside phosphorylase (EC 2.4.2.2). Genes: deoA (G5B40_04715, A0A7L5BW84)
  thymidine + phosphate = 2-deoxy-alpha-D-ribose 1-phosphate + thymine [RHEA:16037]
